One subsystem of AGORA2 Dorea longicatena ERR1022309, a genome-scale metabolic model of Dorea longicatena ERR1022309, version 2.01: 4 reactions and 3 genes.

- Acetyl-CoA + L-glutamate → N-acetyl-L-glutamate(2-) + CoA + H+ in the cytosol. N-acetylglutamate synthase (EC 2.3.1.1), encoded by ERR1022309.contigs.RAST.CDS.984.
- 2-acetamido-5-oxopentanoate + NADP+ + phosphate ⇌ N-acetyl-L-gamma-glutamyl phosphate(3-) + H+ + NADPH in the cytosol. N-acetyl-g-glutamyl-phosphate reductase (EC 1.2.1.38), encoded by ERR1022309.contigs.RAST.CDS.982.
- L-Glutamate 5-semialdehyde → 1-Pyrroline-5-carboxylate + H2O + H+ in the cytosol. L-Glutamate 5-Semialdehyde Dehydratase (Spontaneous), no gene assigned.
- Carbamoyl phosphate + Ornithine ⇌ L-citrulline + H+ + phosphate in the cytosol. ornithine carbamoyltransferase (EC 2.1.3.3), encoded by ERR1022309.contigs.RAST.CDS.91.

Genes: ERR1022309.contigs.RAST.CDS.984, ERR1022309.contigs.RAST.CDS.982, ERR1022309.contigs.RAST.CDS.91

Subsystem: Urea cycle